One subsystem of EMBL GEMs Anaerobacillus alkalilacustris DSM 18345, a genome-scale metabolic model of Anaerobacillus alkalilacustris DSM 18345: 3 reactions and 4 genes.
The model file names no subsystems; reactions are grouped by the subsystem or pathway that their identifiers have in BiGG, VMH, KEGG or MetaCyc, so a group may be only a fragment of its pathway.

reaction | equation | compartment | EC | gene rule | PMID
Butyrate kinase | ATP + Butyrate (n-C4:0) -> ADP + Butanoyl phosphate | cytosol | 2.7.2.7 | WP_071308456.1 | -
Phosphate butyryltransferase | Butanoyl-CoA + Phosphate <-> Coenzyme A + Butanoyl phosphate | cytosol | 2.3.1.19 | WP_071308455.1 or WP_071310473.1 | -
HCO3 equilibration reaction | CO2 + H2O <-> H+ + Bicarbonate | cytosol | 4.2.1.1 | WP_071309563.1 (can also be spontaneous) | -

Subsystem: Butanoate metabolism